EMBL GEMs Arthrobacter globiformis NBRC 12137: Anaplerotic Reactions
Organism: Arthrobacter globiformis NBRC 12137
8 reactions and 8 genes.
The model file names no subsystems; reactions are grouped by the subsystem or pathway that their identifiers have in BiGG, VMH, KEGG or MetaCyc, so a group may be only a fragment of its pathway.

reaction | equation | compartment | EC | gene rule | PMID
Isocitrate lyase | Isocitrate → Glyoxylate + Succinate | cytosol | 4.1.3.1 | aceA | -
Malate synthase | Acetyl-CoA + Glyoxylate + H2O → CoA + H+ + L-Malate | cytosol | 2.3.3.9 | aceB | -
Malic enzyme (NAD) | L-Malate + NAD+ → CO2 + NADH + Pyruvate | cytosol | 1.1.1.39 | ARGLB_RS19245 | -
Malic enzyme (NADP) | L-Malate + NADP+ → CO2 + NADPH + Pyruvate | cytosol | 1.1.1.40 | ARGLB_RS19245 or ARGLB_RS20440 | -
Inorganic diphosphatase | H2O + Diphosphate → H+ + 2 Phosphate | cytosol | 3.6.1.1 | ARGLB_RS01465 or ARGLB_RS05200 | -
Inorganic triphosphatase | H2O + Inorganic triphosphate → H+ + Phosphate + Diphosphate | cytosol | 3.6.1.25 | ARGLB_RS01465 | -
Phosphoenolpyruvate carboxylase | CO2 + H2O + Phosphoenolpyruvate → H+ + Oxaloacetate + Phosphate | cytosol | 4.1.1.31 | ppc | -
Phosphoenolpyruvate carboxykinase | ATP + Oxaloacetate → ADP + CO2 + Phosphoenolpyruvate | cytosol | 4.1.1.49 | ARGLB_RS08715 | -